Organism: Trabulsiella odontotermitis. Proteins placed by automatic annotation (unreviewed entries).

Member: 6-carboxytetrahydropterin synthase (EC 4.1.2.50). Genes: GM31_14620 (A0A0L0GZM5)
  7,8-dihydroneopterin 3'-triphosphate + H2O = 6-carboxy-5,6,7,8-tetrahydropterin + triphosphate + acetaldehyde + 2 H(+) [RHEA:27966]
Member: 7-carboxy-7-deazaguanine synthase (EC 4.3.99.3). Genes: queE (GM31_14625, A0A0L0H0Z8)
  6-carboxy-5,6,7,8-tetrahydropterin + H(+) = 7-carboxy-7-carbaguanine + NH4(+) [RHEA:27974]
Member: 7-cyano-7-deazaguanine synthase (EC 6.3.4.20). Genes: queC (GM31_03725, A0A0L0H1F5)
  7-carboxy-7-carbaguanine + NH4(+) + 2 ATP = 7-cyano-7-carbaguanine + 2 AMP + 2 diphosphate + 2 H(+) [RHEA:27982]

Pathway: 7-cyano-7-deazaguanine biosynthesis (purine metabolism) in Trabulsiella odontotermitis.
